D-glycero-D-manno-heptose 7-phosphate biosynthesis in Pyruvatibacter mobilis

Class: Carbohydrate biosynthesis. Proteins placed by automatic annotation (unreviewed entries).

Sub-pathway: D-glycero-alpha-D-manno-heptose 7-phosphate and D-glycero-beta-D-manno-heptose 7-phosphate from sedoheptulose 7-phosphate
Step 1 of 1: D-sedoheptulose-7-phosphate isomerase (EC 5.3.1.28). Genes: gmhA (GTQ45_01415, A0A845Q7K9)
  2 D-sedoheptulose 7-phosphate = D-glycero-alpha-D-manno-heptose 7-phosphate + D-glycero-beta-D-manno-heptose 7-phosphate [RHEA:27489]
